Predicted complex CST11-SCNN1A-TIMP1
Organism: Homo sapiens
Complex Portal accession: CPX-21183

Components:
- TIMP1 (Metalloproteinase inhibitor 1, UniProt P01033)
- SCNN1A (Epithelial sodium channel subunit alpha, UniProt P37088)
- CST11 (Cystatin-11, UniProt Q9H112)

hu.MAP: huMAP3_10217.1
Evidence: machine learning method evidence used in automatic assertion (ECO:0008004)